EMBL GEMs Pelobacter propionicus DSM 2379: Glycine and Serine Metabolism
Organism: Pelobacter propionicus DSM 2379
8 reactions and 10 genes.
The model file names no subsystems; reactions are grouped by the subsystem or pathway that their identifiers have in BiGG, VMH, KEGG or MetaCyc, so a group may be only a fragment of its pathway.

reaction | equation | compartment | EC | gene rule | PMID
D-serine dehydrogenase | NADP+ + D-Serine ⇌ 2-Aminomalonate semialdehyde + H+ + NADPH | cytosol | - | WP_011736785.1 | -
L-serine dehydrogenase | NADP+ + L-Serine ⇌ 2-Aminomalonate semialdehyde + H+ + NADPH | cytosol | 1.1.1.276 | WP_011736785.1 | -
Glycerate kinase | ATP + (R)-Glycerate → D-Glycerate 2-phosphate + ADP + H+ | cytosol | 2.7.1.31 | WP_011736748.1 | -
Phosphoglycerate dehydrogenase | 3-Phospho-D-glycerate + NAD+ → 3-Phosphohydroxypyruvate + H+ + NADH | cytosol | 1.1.1.95 | WP_011734677.1 or WP_011735589.1 or WP_011736035.1 | -
Phosphoserine transaminase | 3-Phosphohydroxypyruvate + L-Glutamate → 2-Oxoglutarate + O-Phospho-L-serine | cytosol | 2.6.1.52 | WP_011734678.1 | -
Phosphoserine phosphatase (L-serine) | H2O + O-Phospho-L-serine → Phosphate + L-Serine | cytosol | 3.1.3.3 | WP_011734556.1 or WP_011735612.1 | -
Glycine hydroxymethyltransferase, reversible | L-Serine + 5,6,7,8-Tetrahydrofolate ⇌ Glycine + H2O + 5,10-Methylenetetrahydrofolate | cytosol | 2.1.2.1 | WP_011735637.1 | -
Glycine C-acetyltransferase | Acetyl-CoA + Glycine ⇌ L-2-Amino-3-oxobutanoate + CoA | cytosol | 2.3.1.37 | WP_041532847.1 | -

Genes: WP_011736785.1, WP_011735637.1, WP_041532847.1, WP_011736748.1, WP_011734677.1, WP_011735589.1, WP_011736035.1, WP_011734678.1, WP_011734556.1, WP_011735612.1